2,3-dihydroxybenzoate biosynthesis

Organism: Ruegeria pomeroyi DSS-3
Source: RPOM246200Cyc 24.0 (computationally predicted pathway/genome database)

Identifier: PWY-5901
Pathway class: Aromatic Compound Biosynthesis
Part of: enterobactin biosynthesis
Linked pathways: chorismate -> chorismate biosynthesis I
Evidence: computational

Steps:
1. chorismate => isochorismate (EC 5.4.4.2; ISOCHORSYN-RXN)
   no enzyme is linked to this step in the database
2. H2O + isochorismate => pyruvate + (2S,3S)-2,3-dihydroxy-2,3-dihydrobenzoate (EC 3.3.2.1; ISOCHORMAT-RXN)
   enzyme: isochorismatase, encoded by SPO_RS18135, SPO_RS09300
3. (2S,3S)-2,3-dihydroxy-2,3-dihydrobenzoate + NAD+ => 2,3-dihydroxybenzoate + NADH + H+ (EC 1.3.1.28; DHBDEHYD-RXN)
   enzyme: 2,3-dihydro-2,3-dihydroxybenzoate dehydrogenase, encoded by fabG (SPO_RS00655); evidence: computational, PMID 15189570

Genes (3): SPO_RS18135, SPO_RS09300, fabG
